L-phenylalanine biosynthesis in Paracoccus sphaerophysae

Class: Amino-acid biosynthesis. Proteins placed by automatic annotation (unreviewed entries).

Sub-pathway: phenylpyruvate from prephenate
Step 1 of 1: prephenate dehydratase (EC 4.2.1.51). Genes: IC63_15250 (A0A099EVZ0)
  prephenate + H(+) = 3-phenylpyruvate + CO2 + H2O [RHEA:21648]
